RNA processing > RNA modification > N6-threonylcarbamoylation > mitochondrial tRNA threonylcarbamoyl transferase
Setaria italica, MapMan bin assignment (PLAZA 5.0)

Identifier: 16.5.2.3
Parent bin: RNA processing > RNA modification > N6-threonylcarbamoylation

Genes assigned to this bin (1):
- Seita.5G029500
